Organism: Pyrobaculum calidifontis JCM 11548. Proteins placed by automatic annotation (unreviewed entries).

Sub-pathway: (R)-mevalonate from acetyl-CoA
Step 3 of 3: hydroxymethylglutaryl-CoA reductase (NADPH) (EC 1.1.1.34). Genes: Pcal_1085 (A3MV43)
  (R)-mevalonate + 2 NADP(+) + CoA = (3S)-3-hydroxy-3-methylglutaryl-CoA + 2 NADPH + 2 H(+) [RHEA:15989]

Pathway: (R)-mevalonate biosynthesis (metabolic intermediate biosynthesis) in Pyrobaculum calidifontis JCM 11548.
